# Thiamine metabolism - Mameliella alba
KEGG pathway malu00730
Organism: Mameliella alba (Prokaryotes > Bacteria > Alphaproteobacteria > Mameliella)
Genes are placed on KEGG's reference pathway by orthology. The organism may not use every step.
Class: Metabolism > Metabolism of cofactors and vitamins

Thiamine salvage pathway, HMP/HET => TMP (module M00899, complete in this genome)
Step 1: 5-(2-Hydroxyethyl)-4-methylthiazole => 4-Methyl-5-(2-phosphooxyethyl)thiazole. ATP + 5-(2-Hydroxyethyl)-4-methylthiazole <=> ADP + 4-Methyl-5-(2-phosphooxyethyl)thiazole (R04448, EC 2.7.1.50). Catalysed by hydroxyethylthiazole kinase: thiM (KU6B_29630).
Step 2: New starting compound: 4-Amino-5-hydroxymethyl-2-methylpyrimidine => 4-Amino-2-methyl-5-(phosphooxymethyl)pyrimidine. ATP + 4-Amino-5-hydroxymethyl-2-methylpyrimidine <=> ADP + 4-Amino-2-methyl-5-(phosphooxymethyl)pyrimidine (R03471, EC 2.7.1.49). Catalysed by hydroxymethylpyrimidine/phosphomethylpyrimidine kinase: thiD_1 (KU6B_29650), KU6B_49110, KU6B_49120, thiD_2 (KU6B_56930).
Step 3: 4-Amino-2-methyl-5-(phosphooxymethyl)pyrimidine => 4-Amino-5-hydroxymethyl-2-methylpyrimidine diphosphate. ATP + 4-Amino-2-methyl-5-(phosphooxymethyl)pyrimidine <=> ADP + 4-Amino-5-hydroxymethyl-2-methylpyrimidine diphosphate (R04509, EC 2.7.4.7). Catalysed by hydroxymethylpyrimidine/phosphomethylpyrimidine kinase: thiD_1, KU6B_49110, KU6B_49120, thiD_2.
Step 4: 4-Amino-5-hydroxymethyl-2-methylpyrimidine diphosphate + 4-Methyl-5-(2-phosphooxyethyl)thiazole => Thiamin monophosphate. 4-Amino-5-hydroxymethyl-2-methylpyrimidine diphosphate + 4-Methyl-5-(2-phosphooxyethyl)thiazole <=> Diphosphate + Thiamin monophosphate (R03223, EC 2.5.1.3). Catalysed by thiamine-phosphate pyrophosphorylase: KU6B_25740, thiE (KU6B_29640), KU6B_49160, KU6B_56910.

Thiamine biosynthesis, prokaryotes, AIR (+ DXP/glycine) => TMP/TPP (module M00895, partly present)
Step 1: Sulfur-carrier protein => Adenylyl-[sulfur-carrier protein]. Reaction R07459. No gene is listed for this step.
Step 2: Adenylyl-[sulfur-carrier protein] => Thiocarboxy-[sulfur-carrier protein]. Reaction R07461. No gene is listed for this step.
Step 3: New starting compound: Glycine => Iminoglycine. Glycine + Oxygen <=> Iminoglycine + Hydrogen peroxide (R07463, EC 1.4.3.19). Catalysed by glycine oxidase: KU6B_42930, thiO_1 (KU6B_49130), thiO_2 (KU6B_56880).
Step 4: 1-Deoxy-D-xylulose 5-phosphate + Iminoglycine + Thiocarboxy-[sulfur-carrier protein] => 2-[(2R,5Z)-2-Carboxy-4-methylthiazol-5(2H)-ylidene]ethyl phosphate. 1-Deoxy-D-xylulose 5-phosphate + Iminoglycine + Thiocarboxy-[sulfur-carrier protein] <=> 2-[(2R,5Z)-2-Carboxy-4-methylthiazol-5(2H)-ylidene]ethyl phosphate + Sulfur-carrier protein + 2 H2O (R10247, EC 2.8.1.10). Catalysed by thiazole synthase: thiG_1 (KU6B_49150), thiG_2 (KU6B_56900).
Step 5: 2-[(2R,5Z)-2-Carboxy-4-methylthiazol-5(2H)-ylidene]ethyl phosphate => 2-(2-Carboxy-4-methylthiazol-5-yl)ethyl phosphate. Reaction R09977. No gene is listed for this step.
Step 6: New starting compound: Aminoimidazole ribotide => 4-Amino-2-methyl-5-(phosphooxymethyl)pyrimidine. Aminoimidazole ribotide + S-Adenosyl-L-methionine <=> 4-Amino-2-methyl-5-(phosphooxymethyl)pyrimidine + 5'-Deoxyadenosine + L-Methionine + Formate + CO (R03472, EC 4.1.99.17). Catalysed by phosphomethylpyrimidine synthase: thiC (KU6B_56870).
Step 7: 4-Amino-2-methyl-5-(phosphooxymethyl)pyrimidine => 4-Amino-5-hydroxymethyl-2-methylpyrimidine diphosphate. Reaction R04509 (thiD_1, KU6B_49110, KU6B_49120, thiD_2), as in step 3 of module M00899.
Step 8: 4-Amino-5-hydroxymethyl-2-methylpyrimidine diphosphate + 2-(2-Carboxy-4-methylthiazol-5-yl)ethyl phosphate => Thiamin monophosphate. 4-Amino-5-hydroxymethyl-2-methylpyrimidine diphosphate + 2-(2-Carboxy-4-methylthiazol-5-yl)ethyl phosphate <=> Thiamin monophosphate + Diphosphate + CO2 (R10712, EC 2.5.1.3). Catalysed by thiamine-phosphate pyrophosphorylase: KU6B_25740, thiE, KU6B_49160, KU6B_56910.
Step 9: Thiamin monophosphate => Thiamin diphosphate. Reaction R00617. No gene is listed for this step.

Further reactions
Thiamin monophosphate => Thiamine. Thiamin monophosphate + H2O <=> Thiamine + Orthophosphate (R02135, EC 3.1.3.100). Catalysed by ribosome biogenesis GTPase / thiamine phosphate phosphatase: rsgA (KU6B_20390).
Thiamine => Thiamin diphosphate. ATP + Thiamine <=> AMP + Thiamin diphosphate (R00619, EC 2.7.6.2). Catalysed by thiamine pyrophosphokinase: KU6B_37430.
Glycine + NAD+ => ADP-5-ethyl-4-methylthiazole-2-carboxylate. NAD+ + Glycine + Hydrogen sulfide <=> Nicotinamide + ADP-5-ethyl-4-methylthiazole-2-carboxylate + 3 H2O (R12026, EC 2.4.2.59). Catalysed by sulfide-dependent adenosine diphosphate thiazole synthase: KU6B_16750.
Thiamin diphosphate => Thiamin monophosphate. Thiamin diphosphate + H2O <=> Thiamin monophosphate + Orthophosphate (R00615, EC 3.6.1.-). Catalysed by ribosome biogenesis GTPase / thiamine phosphate phosphatase: rsgA.
Thiamin diphosphate => Thiamin triphosphate. Thiamin diphosphate + ADP <=> Thiamin triphosphate + AMP (R11319, EC 2.7.4.3). Catalysed by adenylate kinase: adk_1 (KU6B_03940), adk_2 (KU6B_33390).
Thiamine => 4-Amino-5-hydroxymethyl-2-methylpyrimidine + 5-(2-Hydroxyethyl)-4-methylthiazole. Thiamine + H2O <=> 4-Amino-5-hydroxymethyl-2-methylpyrimidine + 5-(2-Hydroxyethyl)-4-methylthiazole + H+ (R02133, EC 3.5.99.2). Catalysed by thiaminase (transcriptional activator TenA): thiED (KU6B_29660).
4-Amino-5-aminomethyl-2-methylpyrimidine => 4-Amino-5-hydroxymethyl-2-methylpyrimidine. 4-Amino-5-aminomethyl-2-methylpyrimidine + H2O <=> 4-Amino-5-hydroxymethyl-2-methylpyrimidine + Ammonia (R09993, EC 3.5.99.2). Catalysed by thiaminase (transcriptional activator TenA): thiED.
D-Glyceraldehyde 3-phosphate + Pyruvate => 1-Deoxy-D-xylulose 5-phosphate. Pyruvate + D-Glyceraldehyde 3-phosphate <=> 1-Deoxy-D-xylulose 5-phosphate + CO2 (R05636, EC 2.2.1.7). Catalysed by 1-deoxy-D-xylulose-5-phosphate synthase: dxs1 (KU6B_16520), dxs (KU6B_42340).
[Enzyme]-cysteine + L-Cysteine => [Enzyme]-S-sulfanylcysteine. [Enzyme]-cysteine + L-Cysteine <=> [Enzyme]-S-sulfanylcysteine + L-Alanine (R07460, EC 2.8.1.7). Catalysed by cysteine desulfurase: KU6B_20800.

Modules complete in this genome
Thiamine salvage pathway, HMP/HET => TMP (M00899)
